Proteasome - Podospora pseudocomata
KEGG pathway ppsd03050
Organism: Podospora pseudocomata (Eukaryotes > Fungi > Ascomycetes > Sordariomycetes)
Derived from the reference map by orthology, which does not show that the pathway is active here.
Class: Genetic Information Processing > Folding, sorting and degradation

[Genes]
- RPN3 (87911264): 26S proteasome non-ATPase regulatory subunit [K03033]
- NAS2 (87905040): putative 26S proteasome regulatory subunit [K06693]
- RPN5 (87906031): proteasome regulatory particle subunit [K03035]
- RPN6 (87909003): 26S proteasome regulatory subunit rpn6 [K03036]
- RPN7 (87910033): proteasome regulatory particle subunit [K03037]
- RPN8 (87908730): proteasome regulatory particle subunit [K03038]
- RPN9 (87910929): 26S proteasome regulatory subunit [K03039]
- RPN11 (87904831): multicatalytic endopeptidase [K03030]
- RPN12 (87910958): regulatory particle non-ATPase [K03031]
- SEM1 (87912646): 26S proteasome complex subunit [K10881]
- RPN10 (87906220): proteasome regulatory particle base subunit rpn10 [K03029]
- RPN1 (87911910): proteasome regulatory particle base subunit [K03028]
- RPN2 (87911458): proteasome regulatory particle base subunit [K03032]
- QC762_109220 (87905250): uncharacterized protein [K06691]
- RPT1 (87905120): 26S proteasome regulatory subunit 7 [K03061]
- RPT2_1 (87902857): ATPase of 26S proteasome regulatory subunit 4 [K03062]
- RPT2_3 (87902866): ATPase of 26S proteasome regulatory subunit 4 [K03062]
- LET1 (87912729): 26S protease regulatory subunit 8 [K03066]
- RPT4 (87906166): 26S proteasome subunit rpt4 [K03064]
- RPT5 (87911689): 26S proteasome regulatory subunit 6A [K03065]
- RPT3 (87911244): 26S proteasome regulatory subunit 6B [K03063]
- BLM3 (87909958): Proteasome activator BLM10 [K06699]
- SCL1 (87908133): Proteasome subunit YC7alpha/Y8 (protease yscE subunit 7) [K02730; EC 3.4.25.1]
- PRE8 (87908996): Proteasome subunit alpha type-2 [K02726; EC 3.4.25.1]
- PRE9 (87909886): Proteasome subunit alpha type-3 [K02728; EC 3.4.25.1]
- PRE6 (87904167): Proteasome subunit alpha type-4 [K02731; EC 3.4.25.1]
- PUP2 (87908636): proteasome component pup2 [K02729; EC 3.4.25.1]
- PRE5 (87907362): Proteasome subunit alpha type-6 [K02725; EC 3.4.25.1]
- PRE10 (87904769): putative proteasome subunit alpha type-7 [K02727; EC 3.4.25.1]
- PRE3 (87910786): Proteasome subunit beta type-1 [K02738; EC 3.4.25.1]
- PUP1 (87905145): proteasome core particle subunit beta 2 [K02739; EC 3.4.25.1]
- PUP3 (87905017): proteasome core particle subunit beta 3 [K02735; EC 3.4.25.1]
- PRE1 (87907708): Proteasome subunit beta type-4 [K02734; EC 3.4.25.1]
- PRE2 (87905550): Proteasome subunit beta type-5 [K02737; EC 3.4.25.1]
- PRE7 (87905734): Proteasome subunit beta type-6 [K02732; EC 3.4.25.1]
- PRE4 (87906164): Proteasome subunit beta type-7 [K02736; EC 3.4.25.1]
- UMP1 (87906759): 20S proteasome maturation factor [K11599]
